A KEGG organism pathway
Organism: Mucilaginibacter sabulilitoris (Prokaryotes > Bacteria > Bacteroidota > Mucilaginibacter)
Derived from the reference map by orthology, which does not show that the pathway is active here.

Interactions and regulation (reference wiring, genes placed by orthology):
* D-Ribose activates SNE25_00910 [rbsB]/SNE25_08505 [rbsB]/SNE25_30220 [rbsB].

Genes:
* SNE25_00910: D-ribose ABC transporter substrate-binding protein [K10439]
* SNE25_08505: sugar-binding protein [K10439]
* SNE25_30220: substrate-binding domain-containing protein [K10439]
* SNE25_13650: chemotaxis protein CheB [K03412; EC 3.1.1.61, 3.5.1.44]
* SNE25_13645: protein-glutamate O-methyltransferase CheR [K00575; EC 2.1.1.80]

Name of this pathway: Bacterial chemotaxis - Mucilaginibacter sabulilitoris
KEGG pathway msab02030
Class: Cellular Processes > Cell motility
